Pentose phosphate pathway in Cytobacillus oceanisediminis

Class: Carbohydrate degradation. Proteins placed by automatic annotation (unreviewed entries).

Sub-pathway: D-ribose 5-phosphate from D-ribulose 5-phosphate (non-oxidative stage)
Step 1 of 1: ribose-5-phosphate isomerase (EC 5.3.1.6). Genes: rpiA (IQ19_05105, A0A562J6W5), rpiA (IQ19_03739, A0A562JLB5)
  aldehydo-D-ribose 5-phosphate = D-ribulose 5-phosphate [RHEA:14657]

Sub-pathway: D-glyceraldehyde 3-phosphate and beta-D-fructose 6-phosphate from D-ribose 5-phosphate and D-xylulose 5-phosphate (non-oxidative stage)
Step 2 of 3: transaldolase (EC 2.2.1.2). Genes: tal (IQ19_05109, A0A562J735), tal (IQ19_04072, A0A562JGH7)
  D-sedoheptulose 7-phosphate + D-glyceraldehyde 3-phosphate = D-erythrose 4-phosphate + beta-D-fructose 6-phosphate [RHEA:17053]

Sub-pathway: D-ribulose 5-phosphate from D-glucose 6-phosphate (oxidative stage)
Step 1 of 3: glucose-6-phosphate dehydrogenase (NADP(+)) (EC 1.1.1.49); glucose-6-phosphate dehydrogenase [NAD(P)(+)] (EC 1.1.1.363). Genes: zwf (IQ19_05106, A0A562J703), zwf (IQ19_01411, A0A562K0P2)
  D-glucose 6-phosphate + NADP(+) = 6-phospho-D-glucono-1,5-lactone + NADPH + H(+) [RHEA:15841]
Step 3 of 3: phosphogluconate dehydrogenase (NADP(+)-dependent, decarboxylating) (EC 1.1.1.44). Genes: IQ19_03950 (A0A562JIJ0), IQ19_01410 (A0A562K0S8)
  6-phospho-D-gluconate + NADP(+) = D-ribulose 5-phosphate + CO2 + NADPH [RHEA:10116]
